Pentose and glucuronate interconversions - Legionella spiritensis
KEGG pathway lss00040
Organism: Legionella spiritensis (Prokaryotes > Bacteria > other Gammaproteobacteria > Legionella)
The steps and any description are KEGG's general ones. This genome's genes are matched to them by orthology.
Class: Metabolism > Carbohydrate metabolism

Reactions:
  UDP-glucose <=> UDP-glucuronate. UDP-glucose + H2O + 2 NAD+ <=> UDP-glucuronate + 2 NADH + 2 H+ (R00286, EC 1.1.1.22). Catalysed by UDPglucose 6-dehydrogenase: ugd (NCTC12082_00955).
  D-Glucose 1-phosphate => UDP-glucose. UTP + D-Glucose 1-phosphate <=> Diphosphate + UDP-glucose (R00289, EC 2.7.7.9). Catalysed by UTP--glucose-1-phosphate uridylyltransferase: galU (NCTC12082_00954).
  D-Ribulose 5-phosphate <=> D-Xylulose 5-phosphate (R01529, EC 5.1.3.1). Catalysed by ribulose-phosphate 3-epimerase: rpe (NCTC12082_00038).
